Carbohydrate-active enzymes of one genome, by CAZy family (JGI protein ids).
Glycoside Hydrolases (GH) in 108 proteins; GlycosylTransferases (GT) in 66 proteins; Polysaccharide Lyases (PL) in 6 proteins; Carbohydrate Esterases (CE) in 13 proteins; Auxiliary Activitys (AA) in 46 proteins; Carbohydrate-Binding Modules (CBM) in 19 proteins

GH2
  1685507
GH3
  1643360
  1791113
  1730100
GH5
  1709332
  1809796
  1643747
  1755283
  1821022
  1819381
  1870193
  1845026
  1738054
  1814378
  905063
  1623345
GH9
  1683760
GH13
  350890
  1708785
GH13+CBM20
  1887130
GH13+GH133
  1693926
GH13+GT5
  1808145
GH15
  1844737
  1822690
  1668141
  1620748
GH15+CBM20
  1809167
GH16
  1630139
  1645398
  1730192
  1705275
  1769349
  1701537
  1811936
  1621738
  1645396
  1758755
  1811415
  1810377
  1810999
  1917916
  69384
  1624174
  1673918
  1671073
GH17
  1626442
  1815321
  1808931
GH18
  1875302
  1666688
  1697889
  1702719
  1622390
  1807483
  1625417
GH18+CBM5
  1809392
  1925940
GH20
  1735377
GH23
  1666424
GH25
  1824926
  593710
  1632294
  1824927
GH30
  1810778
GH31
  1809787
  1809540
GH35
  1719503
GH37
  1632899
  1624107
GH38
  1643299
GH45
  1910587
  1648265
  1814888
GH47
  1910507
  326200
  690388
  1860634
  1811070
  1732159
  1657893
  1809942
  1842263
GH63
  1710598
GH71
  1629761
GH72+CBM43
  1674185
GH79
  1810764
  1819475
  1635165
GH85
  1627768
GH88
  1809538
GH92
  1808860
  1743414
GH125
  1654538
  1627936
GH128
  243825
GH152
  1815151
  1743523
GH195
  1621691
GHnc
  1698721
  1726891
  1633040
  587860
  1744696
  1771746
GT1
  1720801
  1549748
  1807285
  1666870
  1948660
GT2
  1807405
  1622201
  1810914
  1745383
  1698440
  1634185
  1735603
  1815055
  1852353
  1811411
GT3
  1641002
GT4
  1667787
  1710162
  1785790
  1728147
GT8
  1809637
  1833249
  1621757
  1631389
  1622948
GT15
  773477
  1810335
  772506
  774146
GT17
  1754771
GT20
  1810816
  1313505
  1859062
  1770525
GT21
  1676189
GT22
  1875318
  1806125
  1793542
  1696834
  1680243
  1849145
GT24
  1747046
GT31
  1681188
GT32
  544636
GT33
  1674352
GT35
  1729676
GT39
  1820554
  1946387
  265656
GT48
  1691166
  1648336
  1760330
GT49
  1627451
GT50
  1623613
GT57
  1622675
  1704791
GT58
  1932722
GT59
  1679585
GT66
  1811299
GT69
  1810644
GT76
  1815220
GT90
  1733122
GTnc
  1630044
  1811731
  1621266
PL8
  1676603
PL14
  1710040
  1809563
  1808822
PL35
  1676215
PL38
  1823101
CE4
  1753627
  1695859
  1770351
  1753145
  1770434
  1811506
  517560
  1753064
  1679448
  1665390
CE9
  208119
CE14
  1810079
CEnc
  1622154
AA1
  1809983
  1940748
  1821616
  1821842
  1819125
  1812715
  870753
  1918632
  1759305
  1811781
  1812475
  1819115
  1349768
  1910886
AA2
  1699237
  1815185
  1699294
  1054105
AA3
  1815005
  1706967
  1926343
  1808660
  1810781
  1718004
  1729497
  1732646
  1628529
  1814935
  1748817
  1925437
  1752680
  1811527
  1815682
AA5
  1911819
  1651916
  1700228
  1643239
  1651660
  1650029
  1649387
  1758703
AA6
  1812133
  1934217
AA9
  441066
AA14
  1626336
  1811380
CBM1+GH27
  1880525
CBM12
  1924052
CBM13
  1668497
CBM18+GH16
  1629871
CBM21
  1816165
  1813620
CBM48
  238613
  306206
CBM48+GH13
  1807730
CBM50
  44400
  1815027
CBM50+CBM50
  1651662
  1606444
CBMnc
  1720173

Together, these records describe Multifurca ochricompacta BPL690 v1.0 (Muloch1).